A KEGG organism pathway
Organism: Pseudomonas cichorii (Prokaryotes > Bacteria > other Gammaproteobacteria > Pseudomonas)
Derived from the reference map by orthology, which does not show that the pathway is active here.
Only part of this genome's gene assignments is listed here.

Reactions
Acetyl-CoA => Malonyl-CoA. ATP + Acetyl-CoA + HCO3- <=> ADP + Orthophosphate + Malonyl-CoA (R00742, EC 6.4.1.2). Catalysed by acetyl-CoA/propionyl-CoA/long-chain acyl-CoA carboxylase, biotin carboxylase, biotin carboxyl carrier protein: PCH70_40110.
Malonyl-CoA + Acyl-carrier protein => Malonyl-[acyl-carrier protein]. Malonyl-CoA + Acyl-carrier protein <=> CoA + Malonyl-[acyl-carrier protein] (R01626, EC 2.3.1.39). Catalysed by [acyl-carrier-protein] S-malonyltransferase: PCH70_34650.
Very-long-chain acyl-CoA => Very-long-chain alpha-carboxyacyl-CoA. ATP + Very-long-chain acyl-CoA + HCO3- <=> ADP + Orthophosphate + Very-long-chain alpha-carboxyacyl-CoA (R13256, EC 6.4.1.-). Catalysed by acetyl-CoA/propionyl-CoA/long-chain acyl-CoA carboxylase, biotin carboxylase, biotin carboxyl carrier protein: PCH70_40110.
Apo-[acyl-carrier protein] => Acyl-carrier protein. CoA + Apo-[acyl-carrier protein] <=> Adenosine 3',5'-bisphosphate + Acyl-carrier protein (R01625, EC 2.7.8.7). Catalysed by enterobactin synthetase component D / holo-[acyl-carrier protein] synthase: PCH70_38310.

This pathway is Mycolic acid biosynthesis - Pseudomonas cichorii.
KEGG pathway pci00074
Class: Metabolism > Lipid metabolism

Mycolic acids are alpha-alkyl, beta-hydroxy long-chain fatty acids, which are essential components of the cell walls of mycobacteria and related bacteria such as Nocardia and Rhodococcus. The structures of mycolic acids are composed of a meromycolic chain and an alpha-branch. Functional groups and carbon chain lengths vary depending on the genus, species and strain levels of bacteria. Corynebacteria also synthesize mycolic acids, called corynomycolic acids, which are shorter and less modified than mycobacterial mycolic acids. In mycobacteria, the biosynthetic pathway starts with de novo synthesis and elongation of fatty acids by FAS I and FAS II, respectively. FAS II products undergo further elongation, desaturation and modification to produce meromycolic acids, while carboxylation of very-long-chain acyl-CoA further elongated by FAS I yields carboxyacyl-CoA (alpha-branch). Mycolic beta-ketoester formed by condensation of the activated meromycolic chain and the carboxylated acyl chain, upon reduction, leads to the mature mycolate, TMM (trehalose monomycolate). Mycolyltransferase (Ag85) then catalyzes the transfer of a mycolate from TMM to the cell wall arabinogalactan and to other TMMs to form mAGP and TDM (trehalose dimycolate), respectively.
